A KEGG organism pathway
Organism: Jonesia denitrificans (Prokaryotes > Bacteria > Actinomycetota > Jonesia)
Derived from the reference map by orthology, which does not show that the pathway is active here.

[Genes]
Jden_0232: Beta-N-acetylhexosaminidase [K12373; EC 3.2.1.52]
Jden_1756: Beta-mannosidase [K01192; EC 3.2.1.25]
Jden_1765: conserved hypothetical protein [K15923; EC 3.2.1.51]

Name of this pathway: Other glycan degradation - Jonesia denitrificans
KEGG pathway jde00511
Class: Metabolism > Glycan biosynthesis and metabolism
